# Histidine metabolism - Oncorhynchus tshawytscha (Chinook salmon)
KEGG pathway otw00340
Organism: Oncorhynchus tshawytscha (Chinook salmon) (Eukaryotes > Animals > Fishes > other Teleostei)
Genes are placed on KEGG's reference pathway by orthology. The organism may not use every step.
Class: Metabolism > Amino acid metabolism

## Histidine degradation, histidine => N-formiminoglutamate => glutamate (module M00045, complete in this genome)
1) L-Histidine => Urocanate. L-Histidine <=> Urocanate + Ammonia (R01168, EC 4.3.1.3). Catalysed by histidine ammonia-lyase: 112217186, hal (112218923).
2) Urocanate => 4-Imidazolone-5-propanoate. 4-Imidazolone-5-propanoate <=> Urocanate + H2O (R02914, EC 4.2.1.49). Catalysed by urocanate hydratase: uroc1 (112254633).
3) 4-Imidazolone-5-propanoate => N-Formimino-L-glutamate. 4-Imidazolone-5-propanoate + H2O <=> N-Formimino-L-glutamate (R02288, EC 3.5.2.7). Catalysed by imidazolonepropionase: amdhd1 (112214192).
4) N-Formimino-L-glutamate => N-Formyl-L-glutamate. Reaction R02286. No gene is listed for this step.
5) N-Formyl-L-glutamate => L-Glutamate. Reaction R00525. No gene is listed for this step.
- Alternative to steps 4-5: N-Formimino-L-glutamate <=> L-Glutamate. 5-Formiminotetrahydrofolate + L-Glutamate <=> Tetrahydrofolate + N-Formimino-L-glutamate (R02287, EC 2.1.2.5). Catalysed by glutamate formiminotransferase / formiminotetrahydrofolate cyclodeaminase: 112253782, 112266550.

## Further reactions
- N(pi)-Methyl-L-histidine => beta-Alanyl-N(pi)-methyl-L-histidine. ATP + N(pi)-Methyl-L-histidine + beta-Alanine <=> ADP + Orthophosphate + beta-Alanyl-N(pi)-methyl-L-histidine (R03286, EC 6.3.2.11). Catalysed by carnosine synthase: 112220780, 112255654.
- beta-Alanyl-N(pi)-methyl-L-histidine => N(pi)-Methyl-L-histidine. beta-Alanyl-N(pi)-methyl-L-histidine + H2O <=> beta-Alanine + N(pi)-Methyl-L-histidine (R03288, EC 3.4.13.20). Catalysed by beta-Ala-His dipeptidase: 112247755.
- Imidazole-4-acetaldehyde => Imidazole-4-acetate. Imidazole-4-acetaldehyde + NAD+ + H2O <=> Imidazole-4-acetate + NADH + H+ (R04065, EC 1.2.1.3). Catalysed by aldehyde dehydrogenase (NAD+): aldh3a2b (112216717), 112227395, 112237680, 112239159, 112240293, 112245903, 112247463, 112256007, 112260528; aldehyde dehydrogenase family 9 member A1: aldh9a1a.1 (112251350), aldh9a1b (112260713); aldehyde dehydrogenase family 7 member A1: aldh7a1 (112220006).
- N-Formyl-L-aspartate => L-Aspartate. N-Formyl-L-aspartate + H2O <=> Formate + L-Aspartate (R00526, EC 3.5.1.15). Catalysed by aspartoacylase: aspa (112228580).
- L-Histidine => Carnosine. ATP + L-Histidine + beta-Alanine <=> ADP + Orthophosphate + Carnosine (R01164, EC 6.3.2.11). Catalysed by carnosine synthase: 112220780, 112255654.
- Carnosine => L-Histidine. Carnosine + H2O <=> beta-Alanine + L-Histidine (R01166, EC 3.4.13.18, 3.4.13.20). Catalysed by beta-Ala-His dipeptidase: 112247755; cytosolic nonspecific dipeptidase: 112227796, 112247756, cndp2 (112264696).
- Histamine => Imidazole-4-acetaldehyde. Histamine + Oxygen + H2O <=> Imidazole-4-acetaldehyde + Ammonia + Hydrogen peroxide (R02150, EC 1.4.3.22). Catalysed by diamine oxidase: 112216529, 112227831.
- Histamine => N-Methylhistamine. S-Adenosyl-L-methionine + Histamine <=> S-Adenosyl-L-homocysteine + N-Methylhistamine (R02155, EC 2.1.1.8). Catalysed by histamine N-methyltransferase: 112239669, 112239670.
- N-Methylhistamine => Methylimidazole acetaldehyde. N-Methylhistamine + H2O + Oxygen <=> Methylimidazole acetaldehyde + Ammonia + Hydrogen peroxide (R04674, EC 1.4.3.22, 1.4.3.4). Catalysed by monoamine oxidase: si:ch211-127i16.2 (112219370), maoa (112225010), 112242720; diamine oxidase: 112216529, 112227831.
- Methylimidazole acetaldehyde => Methylimidazoleacetic acid. Methylimidazole acetaldehyde + NAD+ + H2O <=> Methylimidazoleacetic acid + NADH + H+ (R04996, EC 1.2.1.5). Catalysed by aldehyde dehydrogenase (NAD(P)+): 112226240, 112232681, aldh3b4 (112248242).
- Carnosine => beta-Alanyl-N(pi)-methyl-L-histidine. S-Adenosyl-L-methionine + Carnosine <=> S-Adenosyl-L-homocysteine + beta-Alanyl-N(pi)-methyl-L-histidine (R02144, EC 2.1.1.22). Catalysed by carnosine N-methyltransferase: carnmt1 (112263253).

## Modules complete in this genome
- Histidine degradation, histidine => N-formiminoglutamate => glutamate (M00045)
